One subsystem of KBase model GCF_001477625.1, a genome-scale metabolic model of Paucibacter sp. KCTC 42545: 19 reactions and 20 genes.
The model file names no subsystems; reactions are grouped by the subsystem or pathway that their identifiers have in BiGG, VMH, KEGG or MetaCyc, so a group may be only a fragment of its pathway.

1. ATP:shikimate 3-phosphotransferase, EC 2.7.1.71
   ATP + Shikimate <=> ADP + H+ + 3-phosphoshikimate  (cytosol)
   Genes: AT984_RS14950

2. Phosphoenolpyruvate:3-phosphoshikimate 5-O-(1-carboxyvinyl)-transferase, EC 2.5.1.19
   Phosphoenolpyruvate + 3-phosphoshikimate <=> Phosphate + 5-O--1-Carboxyvinyl-3-phosphoshikimate  (cytosol)
   Genes: AT984_RS05635

3. 5-O-(1-Carboxyvinyl)-3-phosphoshikimate phosphate-lyase (chorismate-forming), EC 4.2.3.5
   5-O--1-Carboxyvinyl-3-phosphoshikimate => Phosphate + Chorismate  (cytosol)
   Genes: AT984_RS07810

4. Chorismate pyruvate-lyase (amino-accepting), EC 4.1.3.27
   L-Glutamine + Chorismate => Pyruvate + L-Glutamate + H+ + Anthranilate  (cytosol)
   Genes: AT984_RS21660 and AT984_RS21655

5. N-(5-Phospho-D-ribosyl)anthranilate:pyrophosphate phosphoribosyl-transferase, EC 2.4.2.18
   Anthranilate + PRPP => PPi + H+ + N-5-phosphoribosyl-anthranilate  (cytosol)
   Genes: AT984_RS21670

6. N-(5-Phospho-beta-D-ribosyl)anthranilate ketol-isomerase, EC 5.3.1.24
   N-5-phosphoribosyl-anthranilate <=> 1-(2-carboxyphenylamino)-1-deoxyribulose 5-phosphate  (cytosol)
   Genes: AT984_RS09070

7. 1-(2-Carboxyphenylamino)-1-deoxy-D-ribulose-5-phosphate carboxy-lyase(cyclizing), EC 4.1.1.48
   H+ + 1-(2-carboxyphenylamino)-1-deoxyribulose 5-phosphate => H2O + CO2 + Indoleglycerol phosphate  (cytosol)
   Genes: AT984_RS21680

8. (1S,2R)-1-C-(indol-3-yl)glycerol 3-phosphate D-glyceraldehyde-3-phosphate-lyase, EC 4.1.2.8, 4.2.1.20
   Indoleglycerol phosphate <=> Glyceraldehyde3-phosphate + indol  (cytosol)
   Genes: AT984_RS09065 and AT984_RS09060

9. L-serine hydro-lyase (adding indole; L-tryptophan-forming), EC 4.2.1.122, 4.2.1.20
   L-Serine + indol => H2O + L-Tryptophan  (cytosol)
   Genes: AT984_RS09065 and AT984_RS09060

10. chorismate pyruvate-lyase (amino-accepting; anthranilate-forming), EC 4.1.3.27
   NH3 + Chorismate => H2O + Pyruvate + H+ + Anthranilate  (cytosol)
   Genes: AT984_RS21660 and AT984_RS21655

11. Chorismate pyruvatemutase, EC 5.4.99.5
   Chorismate => Prephenate  (cytosol)

12. Prephenate:NAD+ oxidoreductase(decarboxylating), EC 1.3.1.12
   NAD + Prephenate => NADH + CO2 + p-hydroxyphenylpyruvate  (cytosol)
   Genes: AT984_RS05640

13. Prephenate:NADP+ oxidoreductase(decarboxylating), EC 1.3.1.13
   NADP + Prephenate => NADPH + CO2 + p-hydroxyphenylpyruvate  (cytosol)
   Genes: AT984_RS05640

14. prephenate hydro-lyase (decarboxylating; phenylpyruvate-forming), EC 4.2.1.51, 4.2.1.91
   H+ + Prephenate => H2O + CO2 + Phenylpyruvate  (cytosol)
   Genes: AT984_RS05645 or (AT984_RS21235 and AT984_RS10525)

15. L-arogenate:2-oxoglutarate aminotransferase, EC 2.6.1.57, 2.6.1.78
   Oxaloacetate + Pretyrosine <=> L-Aspartate + Prephenate  (cytosol)
   Genes: AT984_RS07575

16. Shikimate:NADP+ 3-oxidoreductase, EC 1.1.1.25, 1.1.1.282
   NADP + Shikimate <=> NADPH + H+ + 3-Dehydroshikimate  (cytosol)
   Genes: AT984_RS14280

17. Phosphoenolpyruvate:D-erythrose-4-phosphate C-(1-carboxyvinyl)transferase (phosphate hydrolysing, 2-carboxy-2-oxoethyl-forming), EC 2.5.1.54, 4.1.2.15
   H2O + Phosphoenolpyruvate + D-Erythrose4-phosphate => Phosphate + DAHP  (cytosol)
   Genes: AT984_RS09920 and AT984_RS15200

18. 2-Dehydro-3-deoxy-D-arabino-heptonate 7-phosphate phosphate-lyase (cyclyzing), EC 4.2.3.4
   DAHP => Phosphate + 5-Dehydroquinate  (cytosol)
   Genes: AT984_RS14945

19. 3-Dehydroquinate hydro-lyase, EC 4.2.1.10
   5-Dehydroquinate => H2O + 3-Dehydroshikimate  (cytosol)
   Genes: AT984_RS14300

Subsystem: Phenylalanine, tyrosine and tryptophan biosynthesis